NAD de novo biosynthesis III in Roseitalea porphyridii
Subsystem of Roseitalea-porphyridii (paromita98/RECONSTRUCTION-OF-GENOME-SCALE-METABOLIC-MODEL), a genome-scale metabolic model of Roseitalea porphyridii. It holds 6 reactions and 2 genes.

1. ATP:nicotinamide-nucleotide adenylyltransferase (rxn00105_c0), EC 2.7.7.18
   ATP + Nicotinamide ribonucleotide ⇌ PPi + NAD  (cytosol)
   KEGG R00137; MetaNetX MNXR95841

2. glycerone phosphate:iminosuccinate alkyltransferase (cyclizing) (rxn02988_c0), EC 2.5.1.72
   Iminoaspartate + Glycerone-phosphate → 2 H2O + Phosphate + Quinolinate  (cytosol)
   Genes: NZ_CP036532_1_1288971_1289849
   KEGG R04292; MetaNetX MNXR103400

3. Nicotinate-nucleotide:pyrophosphate phosphoribosyltransferase (carboxylating) (rxn02402_c0), EC 2.4.2.19
   H+ + PRPP + Quinolinate → PPi + CO2 + Nicotinate ribonucleotide  (cytosol)
   KEGG R03348; MetaNetX MNXR101980

4. ATP:nicotinamide-nucleotide adenylyltransferase (rxn02155_c0), EC 2.7.7.18
   ATP + Nicotinate ribonucleotide ⇌ PPi + Deamido-NAD  (cytosol)
   KEGG R03005; MetaNetX MNXR101978

5. deamido-NAD+:ammonia ligase (AMP-forming) (rxn00138_c0), EC 6.3.5.1
   NH3 + ATP + Deamido-NAD → PPi + 2 H+ + NAD + AMP  (cytosol)
   Genes: NZ_CP036532_1_2198776_2197145
   KEGG R00189; MetaNetX MNXR101897

6. Deamido-NAD+:L-glutamine amido-ligase (AMP-forming) (rxn00190_c0), EC 6.3.5.1
   H2O + ATP + L-Glutamine + Deamido-NAD → PPi + 2 H+ + NAD + L-Glutamate + AMP  (cytosol)
   Genes: NZ_CP036532_1_2198776_2197145
   KEGG R00257; MetaNetX MNXR97678

Genes: NZ_CP036532_1_2198776_2197145, NZ_CP036532_1_1288971_1289849